A KEGG organism pathway
Organism: Pseudomonas cannabina pv. alisalensis (Prokaryotes > Bacteria > other Gammaproteobacteria > Pseudomonas)
Projected from a reference pathway through KEGG orthologs, so not all of it need apply to this organism.

Genes:
fliE (JGS08_17990): flagellar hook-basal body complex protein FliE [K02408]
fliF (JGS08_17985): flagellar M-ring protein FliF [K02409]
fliG (JGS08_17980): flagellar motor switch protein FliG [K02410]
fliH (JGS08_17975): flagellar assembly protein FliH [K02411]
fliI (JGS08_17970): flagellar protein export ATPase FliI [K02412; EC 7.4.2.8]
fliJ (JGS08_17965): flagella biosynthesis chaperone FliJ [K02413]
JGS08_17945: flagellar hook-length control protein FliK [K02414]
fliL (JGS08_00935): flagellar basal body-associated protein FliL [K02415]
fliL (JGS08_17940): flagellar basal body-associated protein FliL [K02415]
fliM (JGS08_17935): flagellar motor switch protein FliM [K02416]
fliN (JGS08_17930): flagellar motor switch protein FliN [K02417]
fliO (JGS08_17925): flagellar biosynthetic protein FliO [K02418]
fliP (JGS08_17920): flagellar type III secretion system pore protein FliP [K02419]
JGS08_17915: flagellar biosynthetic protein FliQ [K02420]
fliR (JGS08_17910): flagellar type III secretion system protein FliR [K02421]
flhA (JGS08_17900): flagellar biosynthesis protein FlhA [K02400]
flhB (JGS08_17905): flagellar biosynthesis protein FlhB [K02401]
flgA (JGS08_18145): flagellar basal body P-ring formation protein FlgA [K02386]
flgB (JGS08_18110): flagellar basal body rod protein FlgB [K02387]
flgC (JGS08_18105): flagellar basal body rod protein FlgC [K02388]
flgD (JGS08_18100): flagellar hook assembly protein FlgD [K02389]
JGS08_18090: flagellar hook protein FlgE [K02390]
flgE (JGS08_18095): flagellar hook protein FlgE [K02390]
JGS08_18080: flagellar basal body rod protein FlgF [K02391]
flgG (JGS08_18075): flagellar basal-body rod protein FlgG [K02392]
flgH (JGS08_18070): flagellar basal body L-ring protein FlgH [K02393]
JGS08_18065: flagellar basal body P-ring protein FlgI [K02394]
flgJ (JGS08_18060): flagellar assembly peptidoglycan hydrolase FlgJ [K02395]
flgK (JGS08_18055): flagellar hook-associated protein FlgK [K02396]
JGS08_18050: flagellar hook-associated protein 3 [K02397]
JGS08_20130: OmpA family protein [K21218]
JGS08_18030: flagellin FliC [K02406]
fliD (JGS08_18020): flagellar filament capping protein FliD [K02407]
fliS (JGS08_18015): flagellar export chaperone FliS [K02422]
fliT (JGS08_18010): flagellar protein FliT [K02423]
JGS08_17860: flagellar motor protein [K02556]
motA (JGS08_23675): flagellar motor stator protein MotA [K02556]
motD (JGS08_17855): flagellar motor protein MotD [K02557]
motB (JGS08_23670): flagellar motor protein MotB [K02557]
flgM (JGS08_18150): flagellar biosynthesis anti-sigma factor FlgM [K02398]
JGS08_18155: flagellar protein FlgN [K02399]
tcyJ (JGS08_24345): cystine ABC transporter substrate-binding protein [K02424]
rpoD (JGS08_01865): RNA polymerase sigma factor RpoD [K03086]
fleQ (JGS08_18005): transcriptional regulator FleQ [K10941]
JGS08_21700: RNA polymerase factor sigma-54 [K03092]
JGS08_17995: sigma-54-dependent Fis family transcriptional regulator [K10943]
JGS08_17885: RNA polymerase sigma factor FliA [K02405]

Name of this pathway: Flagellar assembly - Pseudomonas cannabina pv. alisalensis
KEGG pathway pcab02040
Class: Cellular Processes > Cell motility
